# Cell wall organisation > hemicellulose > xylan > modification and degradation > O-acetyltransferase (RWA)

Organism: Marchantia polymorpha
Source: MapMan bin assignment (MapMan store resource 538)

Genes assigned to this bin (2):
- mapoly0174s0002
- mapoly0310s0003

Identifier: 21.2.2.2.1
Parent bin: Cell wall organisation > hemicellulose > xylan > modification and degradation
